Regulon: LOC_Os01g07480 targets (part 6 of 11)
Species: Oryza sativa Japonica Group
Database: PlantRegMap

Genes with the motif in their promoter, continued:
LOC_Os01g10760, LOC_Os10g21560, LOC_Os05g25300, LOC_Os02g21770, LOC_Os03g16250, LOC_Os06g49830, LOC_Os02g15480, LOC_Os01g47360, LOC_Os03g41600, LOC_Os01g73260, LOC_Os06g37490, LOC_Os02g32000, LOC_Os04g13890, LOC_Os01g36390, LOC_Os08g05300, LOC_Os07g24560, LOC_Os01g46050, LOC_Os10g18670, LOC_Os02g34260, LOC_Os03g01390, LOC_Os03g41940, LOC_Os07g39790, LOC_Os02g18810, LOC_Os09g31462, LOC_Os06g10420,
LOC_Os10g25110, LOC_Os02g32380, LOC_Os09g36100, LOC_Os12g40930, LOC_Os10g20480, LOC_Os04g21020, LOC_Os01g22560, LOC_Os02g48920, LOC_Os08g43550, LOC_Os04g51800, LOC_Os11g10330, LOC_Os07g19170, LOC_Os12g14070, LOC_Os09g25314, LOC_Os03g49250, LOC_Os02g27480, LOC_Os02g02275, LOC_Os08g29950, LOC_Os06g44230, LOC_Os07g09230, LOC_Os03g53350, LOC_Os12g40774, LOC_Os08g25624, LOC_Os05g01994, LOC_Os06g37020,
LOC_Os03g53270, LOC_Os06g32230, LOC_Os12g18090, LOC_Os02g51140, LOC_Os03g57930, LOC_Os10g26730, LOC_Os06g04660, LOC_Os03g01150, LOC_Os08g34890, LOC_Os03g37070, LOC_Os01g12390, LOC_Os01g36340, LOC_Os10g08400, LOC_Os08g02390, LOC_Os05g27370, LOC_Os01g32964, LOC_Os05g38219, LOC_Os08g02190, LOC_Os04g05020, LOC_Os12g17120, LOC_Os03g29065, LOC_Os01g45580, LOC_Os05g23620, LOC_Os03g17590, LOC_Os12g06560,
LOC_Os01g47160, LOC_Os06g34640, LOC_Os02g36050, LOC_Os04g57790, LOC_Os12g01574, LOC_Os03g50780, LOC_Os09g26430, LOC_Os03g43430, LOC_Os10g12120, LOC_Os10g31050, LOC_Os06g26340, LOC_Os07g34280, LOC_Os10g25800, LOC_Os11g32630, LOC_Os11g39840, LOC_Os05g19520, LOC_Os01g42630, LOC_Os01g73750, LOC_Os07g38150, LOC_Os07g47590, LOC_Os08g35540, LOC_Os09g36180, LOC_Os07g44400, LOC_Os06g02600, LOC_Os09g32650,
LOC_Os01g47690, LOC_Os09g20830, LOC_Os11g01230, LOC_Os01g59730, LOC_Os04g18140, LOC_Os07g34390, LOC_Os03g07739, LOC_Os12g39800, LOC_Os11g39780, LOC_Os04g13650, LOC_Os01g23650, LOC_Os01g71870, LOC_Os03g53500, LOC_Os11g07870, LOC_Os11g35800, LOC_Os02g49030, LOC_Os06g45490, LOC_Os08g05140, LOC_Os11g08360, LOC_Os09g27740, LOC_Os10g10230, LOC_Os08g42550, LOC_Os08g41980, LOC_Os02g55920, LOC_Os02g19180,
LOC_Os08g27240, LOC_Os01g24570, LOC_Os02g07070, LOC_Os04g49940, LOC_Os02g25490, LOC_Os12g25680, LOC_Os12g29660, LOC_Os12g05740, LOC_Os08g35948, LOC_Os06g50430, LOC_Os08g37920, LOC_Os01g18230, LOC_Os08g23160, LOC_Os01g63550, LOC_Os06g30760, LOC_Os02g49332, ChrSy.fgenesh.gene.47, LOC_Os04g25610, LOC_Os08g25450, LOC_Os01g74350, LOC_Os03g27560, LOC_Os10g28330, LOC_Os03g18264, LOC_Os05g41820, LOC_Os08g25390,
LOC_Os07g20880, LOC_Os07g40070, LOC_Os01g11780, LOC_Os07g42390, LOC_Os09g25590, LOC_Os02g48240, LOC_Os01g45260, LOC_Os09g20560, LOC_Os03g33012, LOC_Os06g06900, LOC_Os10g18026, LOC_Os02g50420, LOC_Os10g13660, LOC_Os10g38770, LOC_Os06g13630, LOC_Os12g19710, LOC_Os05g51850, LOC_Os02g07630, LOC_Os03g05890, LOC_Os09g25770, LOC_Os01g55660, LOC_Os06g04600, LOC_Os07g48300, LOC_Os12g43520, LOC_Os01g06454,
LOC_Os06g08154, LOC_Os11g05440, LOC_Os01g37180, LOC_Os06g08460, LOC_Os04g48310, LOC_Os11g04790, LOC_Os03g53180, LOC_Os05g04870, LOC_Os02g08540, LOC_Os07g38300, LOC_Os02g32420, LOC_Os11g42240, LOC_Os05g05310, LOC_Os05g11120, LOC_Os03g56480, LOC_Os09g17950, LOC_Os05g20810, LOC_Os03g02420, LOC_Os04g20450, LOC_Os05g15820, LOC_Os05g02920, LOC_Os06g30850, LOC_Os02g09480, LOC_Os09g36530, LOC_Os09g39630,
LOC_Os09g01330, LOC_Os08g23990, LOC_Os03g33990, LOC_Os03g07370, LOC_Os05g48650, LOC_Os06g12060, LOC_Os07g16100, LOC_Os08g41930, LOC_Os02g58360, LOC_Os05g33010, LOC_Os02g10990, LOC_Os03g60760, LOC_Os06g31630, LOC_Os10g33770, LOC_Os02g15780, LOC_Os02g16990, LOC_Os05g09160, LOC_Os04g23849, LOC_Os06g35490, LOC_Os08g13860, LOC_Os10g04342, LOC_Os04g40620, LOC_Os03g37030, LOC_Os04g46639, LOC_Os06g42080,
LOC_Os02g54140, LOC_Os12g18800, LOC_Os06g11080, LOC_Os10g02610, LOC_Os12g37720, LOC_Os07g08140, LOC_Os08g41730, LOC_Os02g34510, LOC_Os02g37760, LOC_Os02g30340, LOC_Os06g30240, LOC_Os01g42820, LOC_Os07g34360, LOC_Os10g24840, LOC_Os03g24020, LOC_Os06g51460, LOC_Os01g26070, LOC_Os11g18520, LOC_Os09g15400, LOC_Os02g55070, LOC_Os11g11240, LOC_Os03g55940, LOC_Os07g13460, LOC_Os05g20090, LOC_Os05g01030,
LOC_Os07g15650, LOC_Os03g11570, LOC_Os07g12760, LOC_Os06g03850, LOC_Os08g28980, LOC_Os02g05440, LOC_Os02g37950, LOC_Os09g32750, LOC_Os08g44370, LOC_Os07g32830, LOC_Os11g29900, LOC_Os04g04254, LOC_Os11g47370, LOC_Os06g42900, LOC_Os12g10700, LOC_Os02g01470, LOC_Os12g34290, LOC_Os07g31720, LOC_Os08g42050, LOC_Os05g03820, LOC_Os02g24550, LOC_Os01g72380, LOC_Os11g37070, LOC_Os03g08170, LOC_Os07g48610,
LOC_Os07g17910, LOC_Os04g22450, LOC_Os12g32440, LOC_Os08g29370, LOC_Os02g42700, LOC_Os10g03540, LOC_Os09g25310, LOC_Os11g27980, LOC_Os03g07060, LOC_Os01g55070, LOC_Os01g62040, LOC_Os03g06870, LOC_Os10g20450, LOC_Os04g33460, LOC_Os05g12490, LOC_Os06g37430, LOC_Os12g22120, LOC_Os08g35960, LOC_Os01g59130, LOC_Os03g39598, LOC_Os09g25390, LOC_Os06g45070, LOC_Os11g34290, LOC_Os07g06760, LOC_Os02g38850,
LOC_Os04g21590, LOC_Os02g15310, LOC_Os11g35050, LOC_Os12g07670, LOC_Os03g26380, LOC_Os09g37290, LOC_Os09g37050, LOC_Os03g54020, LOC_Os01g18530, LOC_Os01g59030, LOC_Os06g15600, LOC_Os08g44560, LOC_Os05g04860, LOC_Os02g04360, LOC_Os10g32550, LOC_Os12g38590, LOC_Os04g57370, LOC_Os04g20950, LOC_Os05g34340, LOC_Os10g34660, LOC_Os07g21990, LOC_Os08g04150, LOC_Os11g44930, LOC_Os07g02460, LOC_Os04g24610,
LOC_Os11g08060, LOC_Os02g05810, LOC_Os12g25830, LOC_Os09g27200, LOC_Os02g05020, LOC_Os02g01740, LOC_Os02g38220, LOC_Os12g30380, LOC_Os07g06860, LOC_Os11g30180, LOC_Os05g40650, LOC_Os11g15120, LOC_Os02g53630, LOC_Os02g27800, LOC_Os08g28300, LOC_Os07g10180, LOC_Os01g18760, LOC_Os03g27920, LOC_Os03g16040, LOC_Os04g37520, LOC_Os08g06870, LOC_Os11g27300, LOC_Os09g31060, LOC_Os06g06910, LOC_Os04g33040,
LOC_Os08g43010, LOC_Os06g38612, LOC_Os02g27310, LOC_Os01g51220, LOC_Os02g08170, LOC_Os05g45370, LOC_Os11g24590, LOC_Os04g20490, LOC_Os06g49730, LOC_Os04g27180, LOC_Os10g33790, LOC_Os01g64610, LOC_Os03g16750, LOC_Os11g47680, LOC_Os01g67800, LOC_Os06g15280, LOC_Os03g38240, LOC_Os05g37320, LOC_Os04g19390, LOC_Os03g59650, LOC_Os04g39000, LOC_Os06g29940, LOC_Os10g41640, LOC_Os04g04310, LOC_Os03g56750,
LOC_Os11g43000, LOC_Os12g13760, LOC_Os12g11060, LOC_Os09g21000, LOC_Os02g49420, LOC_Os03g61710, LOC_Os02g35170, LOC_Os06g07660, LOC_Os03g53400, LOC_Os07g33520, LOC_Os08g36360, LOC_Os08g03500, LOC_Os12g24050, LOC_Os09g16440, LOC_Os05g48250, LOC_Os03g20220, LOC_Os02g04770, LOC_Os08g21370, LOC_Os08g12080, LOC_Os03g48810, LOC_Os02g36740, LOC_Os03g39620, LOC_Os01g58470, LOC_Os07g41320, LOC_Os03g63300,
LOC_Os10g29830, LOC_Os03g29035, LOC_Os01g31140, LOC_Os03g29184, LOC_Os06g06780, LOC_Os01g13960, LOC_Os03g29990, LOC_Os04g34220, LOC_Os03g15360, LOC_Os08g40110, LOC_Os07g02760, LOC_Os04g51020, LOC_Os12g06780, LOC_Os01g06760, LOC_Os01g48500, LOC_Os03g51570, wsl8, LOC_Os01g14310, LOC_Os07g38750, LOC_Os10g31310, LOC_Os01g52200, LOC_Os11g05150, LOC_Os02g36200, LOC_Os09g26780, LOC_Os10g21430,
LOC_Os06g37800, LOC_Os07g42560, LOC_Os04g28850, LOC_Os05g18730, LOC_Os05g48800, LOC_Os09g15850, LOC_Os02g53400, LOC_Os02g40510, LOC_Os09g12550, LOC_Os08g36870, LOC_Os09g39970, LOC_Os11g47760, LOC_Os12g24020, LOC_Os01g26039, LOC_Os01g12650, LOC_Os01g32920, LOC_Os04g48375, LOC_Os08g34130, LOC_Os06g09220, LOC_Os03g14290, LOC_Os02g21490, LOC_Os06g22530, LOC_Os02g50300, LOC_Os03g38980, LOC_Os03g57300,
LOC_Os08g34160, LOC_Os01g26090, LOC_Os02g14410, LOC_Os02g47670, LOC_Os04g20140, LOC_Os03g42860, LOC_Os01g36380, LOC_Os02g48950, LOC_Os11g36010, ChrSy.fgenesh.gene.33, LOC_Os12g03580, LOC_Os03g53000, LOC_Os04g59570, LOC_Os05g07190, LOC_Os12g05770, LOC_Os02g03820, LOC_Os10g10890, LOC_Os09g07330, LOC_Os05g05200, LOC_Os11g34870, LOC_Os02g38950, LOC_Os01g32130, LOC_Os10g36229, LOC_Os02g49326, LOC_Os12g11890,
LOC_Os04g57550, LOC_Os05g45510, LOC_Os04g43350, LOC_Os05g17560, LOC_Os08g18870, LOC_Os09g35000, LOC_Os04g50040, LOC_Os11g46180, LOC_Os05g45050, LOC_Os03g07290, LOC_Os01g03090, LOC_Os07g41630, LOC_Os11g43920, LOC_Os05g34530, LOC_Os05g04060, LOC_Os08g06150, LOC_Os11g26840, LOC_Os08g19270, LOC_Os07g33390, LOC_Os04g16070, LOC_Os08g32430, LOC_Os03g50430, LOC_Os02g50840, LOC_Os07g15280, LOC_Os04g48720,
LOC_Os02g14929, LOC_Os02g10430, LOC_Os01g13820, LOC_Os02g29110, LOC_Os02g05365, LOC_Os04g59560, LOC_Os01g49410, LOC_Os04g47780, LOC_Os01g23940, LOC_Os07g46480, LOC_Os04g31340, LOC_Os07g37045, LOC_Os09g39370, LOC_Os04g19620, LOC_Os12g02070, LOC_Os11g31890, LOC_Os06g07800, LOC_Os03g52980, LOC_Os05g02840, LOC_Os02g29900, LOC_Os08g09420, LOC_Os03g52890, LOC_Os05g13360, LOC_Os03g60930, LOC_Os10g04750,
LOC_Os02g04700, LOC_Os08g44870, LOC_Os05g30710, LOC_Os05g31680, LOC_Os05g16570, LOC_Os12g38430, LOC_Os01g14280, LOC_Os08g02030, LOC_Os03g38790, LOC_Os03g24300, LOC_Os08g36060, LOC_Os03g43020, LOC_Os12g38730, LOC_Os04g34410, LOC_Os04g27200, LOC_Os01g58510, LOC_Os02g04490, LOC_Os08g44440, LOC_Os07g42080, LOC_Os06g09840, LOC_Os09g20420, LOC_Os12g28790, LOC_Os10g09880, LOC_Os04g58530, LOC_Os12g09850,
LOC_Os05g27480, LOC_Os09g09360, LOC_Os11g38640, LOC_Os12g01710, LOC_Os01g18584, LOC_Os10g03610, LOC_Os04g42095, LOC_Os03g51680, LOC_Os03g21419, LOC_Os04g08828, LOC_Os01g59710, LOC_Os06g09040, LOC_Os02g53850, LOC_Os12g39170, LOC_Os02g25580, LOC_Os07g36090, LOC_Os03g50510, LOC_Os03g62860, LOC_Os10g26710, LOC_Os04g14760, LOC_Os03g46480, LOC_Os03g25940, LOC_Os12g42840, LOC_Os03g04780, LOC_Os06g14730,
LOC_Os01g61814, LOC_Os05g31940, LOC_Os04g56654, LOC_Os09g12320, LOC_Os11g26430, LOC_Os08g04810, LOC_Os06g01470, LOC_Os03g26070, LOC_Os06g45050, LOC_Os07g09190, LOC_Os12g11160, LOC_Os08g06630, LOC_Os10g11770, LOC_Os07g13880, LOC_Os01g18030, LOC_Os09g17780, LOC_Os04g33190, LOC_Os01g22630, LOC_Os09g23050, LOC_Os01g68450, LOC_Os09g12560, LOC_Os10g22440, LOC_Os01g28540, LOC_Os03g62160, LOC_Os01g48490,
LOC_Os02g55810, LOC_Os01g50740, LOC_Os05g24210, LOC_Os01g43250, LOC_Os03g56260, LOC_Os10g40060, LOC_Os03g52920, LOC_Os07g44560, LOC_Os11g46850, LOC_Os06g30570, LOC_Os02g50150, LOC_Os03g19380, LOC_Os02g36570, LOC_Os02g36710, LOC_Os06g38390, LOC_Os12g39250, LOC_Os03g31944, LOC_Os05g30890, LOC_Os07g15240, LOC_Os01g73530, LOC_Os02g04924, LOC_Os11g12390, LOC_Os04g24390, LOC_Os07g42300, LOC_Os06g46780,
LOC_Os07g33954, LOC_Os04g41950, LOC_Os01g54630, LOC_Os02g05310, LOC_Os04g59620, LOC_Os04g24410, LOC_Os04g40130, LOC_Os09g18340, LOC_Os11g45520, LOC_Os05g03230, LOC_Os05g14194, LOC_Os12g11090, LOC_Os06g49750, LOC_Os02g39764, LOC_Os02g10110, LOC_Os07g20780, LOC_Os01g50510, LOC_Os08g02850, LOC_Os04g14370, LOC_Os03g51120, LOC_Os12g42260, LOC_Os03g61100, LOC_Os06g41000, LOC_Os04g36020, LOC_Os11g32210,
LOC_Os11g05590, LOC_Os03g16850, LOC_Os01g16714, LOC_Os12g42430, LOC_Os08g45010, LOC_Os11g39670, LOC_Os07g44710, LOC_Os03g62830, LOC_Os09g25950, LOC_Os11g36070, LOC_Os08g32520, LOC_Os01g11080, LOC_Os11g34010, LOC_Os08g39460, LOC_Os04g48240, LOC_Os02g32410, LOC_Os02g43810, LOC_Os11g38380, LOC_Os01g53340, LOC_Os04g28040, LOC_Os06g42320, LOC_Os04g14860, LOC_Os01g48920, LOC_Os04g30360, LOC_Os01g74280,
LOC_Os12g30580, LOC_Os02g13180, LOC_Os01g10230, LOC_Os06g42440, LOC_Os07g34470, LOC_Os04g42690, LOC_Os01g41720, LOC_Os05g30010, LOC_Os12g09690, LOC_Os12g08270, LOC_Os12g39080, LOC_Os07g10540, LOC_Os02g44710, LOC_Os12g37419, LOC_Os01g07330, LOC_Os10g02830, LOC_Os03g05570, LOC_Os07g25500, LOC_Os05g29780, LOC_Os03g29470, LOC_Os12g38630, LOC_Os03g13510, LOC_Os07g39660, LOC_Os05g08820, LOC_Os01g32550,
LOC_Os01g68240, LOC_Os12g30660, LOC_Os02g50110, LOC_Os01g18700, LOC_Os05g01880, LOC_Os07g28410, LOC_Os04g10370, LOC_Os02g17590, LOC_Os01g66800, LOC_Os06g11430, LOC_Os05g13330, LOC_Os05g30200, LOC_Os11g24550, LOC_Os12g35580, LOC_Os05g10930, LOC_Os12g39750, LOC_Os03g55730, LOC_Os10g31350, LOC_Os07g12980, LOC_Os05g33670, LOC_Os04g48710, LOC_Os09g26040, LOC_Os03g03210, LOC_Os01g19080, LOC_Os02g42310,
LOC_Os07g29560, LOC_Os06g50480, LOC_Os05g50240, LOC_Os01g56640, LOC_Os03g01570, LOC_Os04g47000, LOC_Os02g43760, LOC_Os03g51510, LOC_Os06g50040, LOC_Os02g33510, LOC_Os07g25690, LOC_Os02g56130, LOC_Os10g35680, LOC_Os06g38056, LOC_Os05g46954, LOC_Os01g25189, LOC_Os08g10010, LOC_Os05g05040, LOC_Os01g53830, LOC_Os06g07650, LOC_Os02g40630, LOC_Os03g12064, LOC_Os08g35060, LOC_Os04g24010, LOC_Os11g18280,
LOC_Os01g23660, LOC_Os10g06670, LOC_Os08g39060, LOC_Os09g36960, LOC_Os04g03230, LOC_Os10g06930, LOC_Os05g35290, LOC_Os04g18640, LOC_Os04g33130, LOC_Os07g04530, LOC_Os06g08410, LOC_Os05g31530, LOC_Os07g37370, LOC_Os03g53260, LOC_Os08g20937, LOC_Os02g25910, LOC_Os05g45270, LOC_Os05g31500, LOC_Os01g36100, LOC_Os07g45080, LOC_Os01g12690, LOC_Os12g44020, LOC_Os05g15670, LOC_Os01g09020, LOC_Os04g56100,
LOC_Os07g24630, ChrUn.fgenesh.gene.8, LOC_Os05g42950, LOC_Os07g18520, LOC_Os03g14530, LOC_Os07g13010, LOC_Os06g48510, LOC_Os06g08300, LOC_Os04g57680, LOC_Os10g38950, LOC_Os12g02930, LOC_Os05g01890, LOC_Os07g36150, LOC_Os01g28040, LOC_Os03g52020, LOC_Os04g32600, LOC_Os09g30466, LOC_Os10g27390, LOC_Os01g34980, LOC_Os06g21420, LOC_Os08g01610, LOC_Os08g15670, LOC_Os11g07320, LOC_Os03g28190, LOC_Os07g34740,
LOC_Os08g18860, LOC_Os01g71590, LOC_Os11g31660, LOC_Os08g36940, LOC_Os05g07100, LOC_Os01g36830, LOC_Os10g10650, LOC_Os05g25480, LOC_Os08g35070, LOC_Os08g44240, LOC_Os12g36640, LOC_Os02g26840, LOC_Os05g43210, LOC_Os10g07994, LOC_Os10g22370, LOC_Os01g62510, LOC_Os08g35140, LOC_Os07g45370, LOC_Os10g05250, LOC_Os06g24460, LOC_Os07g03418, LOC_Os07g45120, LOC_Os01g59080, LOC_Os11g17560, LOC_Os04g53600,
LOC_Os03g11540, LOC_Os12g25530, LOC_Os02g54700, LOC_Os12g09070, LOC_Os11g19850, LOC_Os08g22560, LOC_Os08g13980, LOC_Os10g41000, LOC_Os04g10180, LOC_Os05g37590, LOC_Os12g23110, LOC_Os07g36290, LOC_Os07g36000, LOC_Os07g41420, LOC_Os06g22140, LOC_Os12g31420, LOC_Os03g44974, LOC_Os02g27100, LOC_Os12g06190, LOC_Os05g30920, LOC_Os03g20070, LOC_Os11g34780, LOC_Os09g12500, LOC_Os07g29594, LOC_Os02g36940,
LOC_Os10g12720, LOC_Os01g20920, LOC_Os03g25090, LOC_Os07g10860, LOC_Os05g45410, LOC_Os01g37390, LOC_Os01g04790, LOC_Os07g46580, LOC_Os10g22810, LOC_Os03g62100, LOC_Os06g08170, LOC_Os04g04000, LOC_Os11g03430, LOC_Os07g18810, LOC_Os01g19640, LOC_Os07g32440, LOC_Os06g17730, LOC_Os06g02160, CRO1, LOC_Os03g27760, LOC_Os12g01940, LOC_Os12g12950, LOC_Os04g10360, LOC_Os11g37140, LOC_Os02g49810,
LOC_Os12g07060, LOC_Os12g31270, LOC_Os05g38330, LOC_Os09g37570, LOC_Os02g42280, LOC_Os11g05370, LOC_Os09g15980, LOC_Os03g63550, LOC_Os07g35130, LOC_Os12g11070, LOC_Os05g38650, LOC_Os01g02200, LOC_Os04g57200, LOC_Os06g05110, LOC_Os05g08030, LOC_Os10g30040, LOC_Os03g18000, LOC_Os07g41620, LOC_Os02g35060, LOC_Os01g73310, LOC_Os04g42200, LOC_Os01g60250, LOC_Os05g40740, LOC_Os04g58250, LOC_Os06g34730,
LOC_Os03g62170, LOC_Os02g52620, LOC_Os03g11560, LOC_Os05g32420, LOC_Os02g21060, LOC_Os03g04940, LOC_Os05g13800, LOC_Os02g36800, LOC_Os06g06980, LOC_Os02g49080, LOC_Os11g14940, LOC_Os10g34350, LOC_Os10g33710, LOC_Os04g35200, LOC_Os02g51790, LOC_Os07g41564, LOC_Os04g09560, LOC_Os08g13450, LOC_Os01g67980, LOC_Os06g04010, LOC_Os12g03920, LOC_Os12g11610, LOC_Os02g30800, LOC_Os07g12230, LOC_Os03g49160,
LOC_Os08g15220, LOC_Os03g15280, LOC_Os11g42989, LOC_Os05g20060, LOC_Os03g60900, LOC_Os03g27360, LOC_Os02g13910, LOC_Os07g35950, LOC_Os01g72220, LOC_Os06g24830, LOC_Os01g47780, LOC_Os07g14320, LOC_Os05g10414, LOC_Os05g41690, LOC_Os06g08550, LOC_Os07g40930, LOC_Os02g50270, LOC_Os05g49164, LOC_Os08g38420, LOC_Os01g65150, LOC_Os09g07520, LOC_Os12g31370, LOC_Os01g67730, LOC_Os01g14550, LOC_Os04g26870,
LOC_Os03g29584, LOC_Os03g19540, LOC_Os03g52970, LOC_Os03g47614, LOC_Os08g17830, LOC_Os06g48220, LOC_Os12g19660, LOC_Os02g58210, LOC_Os07g10640, LOC_Os11g03670, LOC_Os03g20710, LOC_Os07g33770, LOC_Os01g09220, LOC_Os09g38720, LOC_Os03g53430, LOC_Os05g38530, ChrUn.fgenesh.gene.25, LOC_Os07g25070, LOC_Os11g36800, LOC_Os12g40030, LOC_Os01g14800, LOC_Os05g23070, LOC_Os09g21480, LOC_Os03g45744, LOC_Os06g01430,
LOC_Os03g55810, LOC_Os01g06610, LOC_Os01g72820, LOC_Os08g05220, LOC_Os03g43390, LOC_Os06g08380, LOC_Os10g15290, LOC_Os01g47910, LOC_Os08g43120, LOC_Os03g49930, LOC_Os04g15900, LOC_Os07g32940, LOC_Os07g31340, ChrUn.fgenesh.gene.78, LOC_Os05g39400, LOC_Os11g03140, LOC_Os01g22640, LOC_Os03g07480, LOC_Os06g36400, LOC_Os12g27580, LOC_Os05g18250, LOC_Os11g10530, LOC_Os03g58410, LOC_Os02g04290, LOC_Os08g16930,
LOC_Os05g08850, ChrUn.fgenesh.gene.52, LOC_Os05g18070, LOC_Os11g28740, LOC_Os06g47020, LOC_Os02g04810, LOC_Os11g37830, LOC_Os03g58520, LOC_Os09g01020, LOC_Os01g19780, ChrSy.fgenesh.gene.69, LOC_Os07g39400, LOC_Os03g47460, LOC_Os06g37880, LOC_Os01g24620, LOC_Os01g10790, LOC_Os02g46170, LOC_Os04g34984, LOC_Os06g47270, LOC_Os06g49150, LOC_Os10g12790, LOC_Os04g55300, LOC_Os05g41110, LOC_Os05g34840, LOC_Os02g32070,
LOC_Os09g38530, LOC_Os09g31990, LOC_Os01g68670, LOC_Os10g06360, LOC_Os03g19350, LOC_Os11g38900, LOC_Os07g37020, LOC_Os02g26710, LOC_Os08g05490, LOC_Os11g29274, LOC_Os10g03550, LOC_Os01g36720, LOC_Os07g13890, LOC_Os12g14120, LOC_Os01g51700, LOC_Os05g38710, LOC_Os04g17479, LOC_Os03g04230, LOC_Os12g38110, LOC_Os10g30960, LOC_Os03g12010, LOC_Os04g28370, LOC_Os11g39820, LOC_Os12g33360, LOC_Os11g46250,
LOC_Os10g37710, LOC_Os12g40419, LOC_Os02g28860, LOC_Os10g35210, LOC_Os07g20450, LOC_Os04g50720, LOC_Os02g14860, LOC_Os08g20630, LOC_Os01g43440, LOC_Os05g38020, LOC_Os09g21260, LOC_Os04g04620, LOC_Os11g16400, LOC_Os05g44110, LOC_Os09g01310, LOC_Os07g32990, LOC_Os05g05570, LOC_Os02g06330, LOC_Os07g37700, LOC_Os03g40040, LOC_Os05g40750, LOC_Os06g48534, LOC_Os09g12270, LOC_Os04g43700, LOC_Os06g14090,
LOC_Os06g03370, LOC_Os12g17700, LOC_Os01g34110, LOC_Os03g48904, LOC_Os01g13030, LOC_Os04g24360, LOC_Os07g26990, LOC_Os07g27750, LOC_Os09g38060, LOC_Os01g65060, LOC_Os05g28300, LOC_Os05g48360, LOC_Os05g44090, LOC_Os05g34590, LOC_Os10g41450, LOC_Os02g17250, LOC_Os06g28870, LOC_Os09g23330, LOC_Os03g26800, LOC_Os05g30790, LOC_Os07g23460, LOC_Os04g09320, LOC_Os02g27240, LOC_Os07g40380, LOC_Os03g43960,
LOC_Os03g19000, LOC_Os12g22870, LOC_Os11g34200, LOC_Os12g32300, LOC_Os02g24810, LOC_Os07g01990, LOC_Os06g38810, LOC_Os04g58760, LOC_Os06g14430, LOC_Os01g24720, LOC_Os11g29300, LOC_Os12g43730, LOC_Os01g40420, LOC_Os05g08400, LOC_Os06g38900, LOC_Os04g54850, LOC_Os11g37480, LOC_Os05g51970, LOC_Os09g27240, LOC_Os12g01750, LOC_Os02g51930, LOC_Os01g45350, LOC_Os03g44820, LOC_Os02g30440, LOC_Os12g11840,
LOC_Os03g42770, LOC_Os10g29720, LOC_Os07g39830, LOC_Os09g22490, LOC_Os11g09474, LOC_Os08g13090, LOC_Os05g37510, LOC_Os02g47830, LOC_Os09g12570, LOC_Os03g21759, LOC_Os12g03270, LOC_Os04g51220, LOC_Os02g10400, LOC_Os10g08590, LOC_Os10g29630, LOC_Os06g50340, LOC_Os01g56630, LOC_Os11g47690, LOC_Os03g08820, LOC_Os05g45570, LOC_Os08g32560, LOC_Os04g59230, LOC_Os04g12990, LOC_Os08g40240, LOC_Os04g49450,
LOC_Os05g30550, LOC_Os09g03480, LOC_Os02g09100, LOC_Os12g05240, LOC_Os08g05420, LOC_Os03g14258, LOC_Os05g39080, LOC_Os10g10420, LOC_Os11g31690, LOC_Os03g02150, LOC_Os04g34180, LOC_Os08g08750, LOC_Os02g17840, LOC_Os01g60090, LOC_Os04g12330, LOC_Os02g39960, LOC_Os03g07970, LOC_Os05g32300, LOC_Os12g14720, LOC_Os03g59550, LOC_Os08g31860, LOC_Os02g33440, LOC_Os01g59090, LOC_Os09g39334, LOC_Os04g41100,
LOC_Os02g15080, LOC_Os02g24642, LOC_Os01g31480, LOC_Os09g39594, LOC_Os01g10270, ChrSy.fgenesh.gene.13, LOC_Os06g45910, LOC_Os01g56670, LOC_Os07g14620, LOC_Os05g29829, LOC_Os08g40010, LOC_Os02g03910, LOC_Os11g34750, LOC_Os12g07830, LOC_Os03g44430, LOC_Os04g20180, LOC_Os09g23650, LOC_Os09g08580, LOC_Os03g43610, LOC_Os10g17940, LOC_Os08g40140, LOC_Os01g53750, LOC_Os02g58060, LOC_Os01g44100, LOC_Os10g38520,
LOC_Os02g09080, LOC_Os04g33970, LOC_Os12g42180, LOC_Os08g42770, LOC_Os09g38800, LOC_Os01g12230, LOC_Os01g74600, LOC_Os06g40050, LOC_Os07g33898, LOC_Os03g06960, LOC_Os03g10290, LOC_Os03g61290, LOC_Os07g29760, LOC_Os01g72310, LOC_Os12g23760, LOC_Os12g33289, LOC_Os11g01260, LOC_Os11g05300, LOC_Os05g11780, LOC_Os07g02420, LOC_Os04g35860, LOC_Os04g44540, LOC_Os05g35360, LOC_Os02g13400, LOC_Os03g48080,
LOC_Os03g20150, LOC_Os12g06670, LOC_Os12g27500, LOC_Os06g39560, LOC_Os06g29880, LOC_Os03g40290, LOC_Os01g54820, LOC_Os02g34590, LOC_Os10g16850, LOC_Os06g04980, LOC_Os03g59510, LOC_Os11g07030, LOC_Os04g53612, LOC_Os12g05230, LOC_Os01g31920, LOC_Os05g06280, LOC_Os01g36810, LOC_Os02g53270, LOC_Os08g08310, LOC_Os12g37790, LOC_Os03g57980, LOC_Os04g38730, LOC_Os04g11590, LOC_Os07g06850, LOC_Os11g13560,
LOC_Os01g58754, LOC_Os03g49524, LOC_Os09g14740, LOC_Os03g54230, LOC_Os08g30360, LOC_Os04g04720, LOC_Os01g60389, LOC_Os11g05280, LOC_Os04g37640, LOC_Os04g53994, LOC_Os01g03380, LOC_Os12g11650, LOC_Os08g03620, LOC_Os10g25300, LOC_Os03g15910, LOC_Os12g13870, LOC_Os12g32020, LOC_Os02g34740, LOC_Os07g41950, LOC_Os01g72200, LOC_Os02g15370, LOC_Os09g15284, LOC_Os03g05900, LOC_Os11g42580, LOC_Os06g36000,
LOC_Os12g18210, LOC_Os03g18420, LOC_Os02g02030, LOC_Os06g10950, LOC_Os08g23780, LOC_Os07g22210, LOC_Os07g41180, LOC_Os09g24170, LOC_Os01g10280, LOC_Os08g16040, LOC_Os03g13370, LOC_Os01g51770, LOC_Os03g15470, LOC_Os10g27360, LOC_Os02g49250, LOC_Os11g11390, LOC_Os05g31370, LOC_Os03g14270, LOC_Os02g05720, LOC_Os07g26410, LOC_Os12g28230, LOC_Os11g35940, LOC_Os01g42840, LOC_Os03g15680, LOC_Os11g31160,
LOC_Os04g35250, LOC_Os08g14920, LOC_Os09g27570, LOC_Os03g32090, LOC_Os09g20670, LOC_Os08g34680, LOC_Os01g14320, LOC_Os02g37510, LOC_Os06g09800, LOC_Os09g21840, LOC_Os03g18830, LOC_Os08g28790, LOC_Os07g44360, LOC_Os12g29430, LOC_Os05g27290, LOC_Os07g37660, LOC_Os06g08990, LOC_Os07g26520, LOC_Os05g23550, LOC_Os09g33760, LOC_Os04g52300, LOC_Os05g14070, LOC_Os08g19550, LOC_Os01g70590, LOC_Os01g03770,
LOC_Os02g14059, LOC_Os07g01850, LOC_Os05g51670, LOC_Os05g08790, LOC_Os07g36320, LOC_Os08g24670, LOC_Os12g18750, LOC_Os11g15250, LOC_Os01g21680, LOC_Os08g41920, LOC_Os07g41830, LOC_Os10g20700, LOC_Os06g12780, LOC_Os08g36830, LOC_Os09g18040, LOC_Os03g02140, LOC_Os05g32474, LOC_Os11g22760, LOC_Os08g03980, LOC_Os08g08570, LOC_Os07g05310, LOC_Os11g47830, LOC_Os06g13680, LOC_Os02g28590, LOC_Os11g13420,
LOC_Os05g09130, LOC_Os08g43040, LOC_Os05g01950, LOC_Os10g06740, LOC_Os07g30830, LOC_Os05g43070, LOC_Os01g04600, LOC_Os05g37040, LOC_Os03g13310, LOC_Os03g02600, LOC_Os08g42510, LOC_Os08g06790, LOC_Os03g08700, LOC_Os06g02340, LOC_Os03g02360, LOC_Os09g14460, LOC_Os09g27670, LOC_Os11g06690, LOC_Os10g32050, LOC_Os04g46310, LOC_Os04g46790, LOC_Os04g56020, LOC_Os08g36240, LOC_Os02g06580, LOC_Os04g26620,
LOC_Os12g23840, LOC_Os05g23290, LOC_Os09g38759, LOC_Os04g34976, LOC_Os03g48520, LOC_Os03g14334, LOC_Os08g40180, LOC_Os02g47930, LOC_Os02g11740, LOC_Os07g32890, LOC_Os04g33980, LOC_Os02g28240, LOC_Os08g42110, LOC_Os05g02820, LOC_Os03g26940, wsl6, LOC_Os10g29610, LOC_Os05g26990, LOC_Os03g61540, LOC_Os08g32780, LOC_Os07g03780, LOC_Os04g13130, LOC_Os01g31570, LOC_Os09g13230, LOC_Os03g44050,
LOC_Os08g21970, LOC_Os08g40230, LOC_Os10g05500, LOC_Os02g35240, LOC_Os03g24844, LOC_Os11g12800, LOC_Os01g17279, LOC_Os05g15540, LOC_Os01g68810, LOC_Os04g52550, LOC_Os06g03980, LOC_Os08g32370, LOC_Os02g35320, LOC_Os10g01310, LOC_Os04g36010, LOC_Os01g45310, LOC_Os05g35980, LOC_Os01g43130, LOC_Os05g27100, LOC_Os07g31360, LOC_Os03g44400, LOC_Os01g33820, LOC_Os09g25100, LOC_Os08g27220, LOC_Os02g33020,
LOC_Os02g49770, LOC_Os12g08820, LOC_Os07g29280, LOC_Os05g24760, LOC_Os04g57750, LOC_Os04g55400, LOC_Os02g41850, LOC_Os07g47300, LOC_Os02g10060, LOC_Os09g28580, LOC_Os05g35370, LOC_Os02g02900, LOC_Os11g30590, LOC_Os01g37270, LOC_Os02g33730, LOC_Os05g34690, LOC_Os12g08130, LOC_Os12g06970, LOC_Os11g45110, LOC_Os03g19980, LOC_Os07g43540, LOC_Os07g10360, LOC_Os07g33050, LOC_Os02g55698, LOC_Os03g12815,
LOC_Os01g07680, LOC_Os04g04320, LOC_Os06g12860, LOC_Os10g30490, LOC_Os05g09000, LOC_Os05g30160, LOC_Os08g22400, LOC_Os10g20500, LOC_Os03g14750, LOC_Os02g29340, LOC_Os01g22190, LOC_Os12g06650, LOC_Os04g33880, LOC_Os03g25580, LOC_Os03g25070, LOC_Os06g20530, LOC_Os01g42480, LOC_Os05g39500, LOC_Os04g24670, LOC_Os03g34230, LOC_Os01g59370, LOC_Os03g60780, LOC_Os12g09410, LOC_Os02g51350, LOC_Os07g48520,
LOC_Os01g16910, LOC_Os01g61170, LOC_Os04g35020, LOC_Os01g45150, LOC_Os04g51792, LOC_Os10g28640, LOC_Os08g10790, LOC_Os12g06570, LOC_Os05g23590, LOC_Os05g08460, LOC_Os07g35190, LOC_Os12g42210, LOC_Os10g04660, LOC_Os12g37870, LOC_Os10g03280, LOC_Os01g64690, LOC_Os12g35070, LOC_Os07g40550, LOC_Os05g45580, LOC_Os01g13640, LOC_Os09g32520, LOC_Os12g43580, LOC_Os12g35890, LOC_Os03g45980, LOC_Os01g23290,
LOC_Os06g25060, LOC_Os01g62130, LOC_Os06g39470, LOC_Os01g17040, LOC_Os05g17730, LOC_Os01g07060, LOC_Os11g12170, LOC_Os07g23530, LOC_Os06g46580, LOC_Os07g33290, LOC_Os01g10240, LOC_Os05g49130, LOC_Os08g05780, LOC_Os12g13480, LOC_Os05g02740, LOC_Os06g03970, LOC_Os05g38800, LOC_Os11g43220, LOC_Os11g26530, LOC_Os07g49070, LOC_Os09g09540, LOC_Os12g16570, LOC_Os05g30840, LOC_Os11g32720, LOC_Os02g48800,
LOC_Os06g24620, LOC_Os06g19590, LOC_Os11g10000, LOC_Os02g35630, LOC_Os10g42439, LOC_Os03g42040, LOC_Os10g17800, LOC_Os07g31690, LOC_Os01g53760, LOC_Os02g04300, LOC_Os04g22940, LOC_Os06g39344, LOC_Os10g21390, LOC_Os07g45300, LOC_Os06g16840, LOC_Os04g51140, LOC_Os04g53670, LOC_Os08g29680, LOC_Os10g18550, LOC_Os02g52305, LOC_Os05g32100, LOC_Os01g10290, LOC_Os10g32300, LOC_Os08g44980, LOC_Os07g25480
